A KEGG organism pathway
Organism: Girardinichthys multiradiatus (darkedged splitfin) (Eukaryotes > Animals > Fishes > other Teleostei)
Projected from a reference pathway through KEGG orthologs, so not all of it need apply to this organism.

Genes
- tyro3 (124855374): tyrosine-protein kinase receptor TYRO3 isoform X1 [K05116; EC 2.7.10.1]
- 124867869: CD209 antigen-like isoform X1 [K06563]
- 124881242: CD209 antigen-like protein C [K06563]
- 124862298: prohibitin 1 [K17080]
- 124863901: prohibitin 1 [K17080]
- 124856952: matrix remodeling-associated protein 8-like isoform X1 [K24402]
- 124873934: matrix remodeling-associated protein 8-like [K24402]

The pathway described above: Virion - Flavivirus and Alphavirus - Girardinichthys multiradiatus (darkedged splitfin)
KEGG pathway gmu03264
Class: Genetic Information Processing > Information processing in viruses
